Thiamine metabolism in unclassified Muribaculaceae (metagenomic species pangenome msp_0786)
Subsystem of Gut microbiome atlas model msp_0786, a genome-scale metabolic model of unclassified Muribaculaceae (metagenomic species pangenome msp_0786). It holds 9 reactions.
The model file names no subsystems; reactions are grouped by the subsystem or pathway that their identifiers have in BiGG, VMH, KEGG or MetaCyc, so a group may be only a fragment of its pathway.

reaction | equation | compartment | EC | gene rule | PMID
rxn03909: 1-Deoxy-D-xylulose-5-phosphate pyruvate-lyase (carboxylating) | Pyruvate + H+ + Glyceraldehyde3-phosphate => CO2 + 1-deoxy-D-xylulose5-phosphate | cytosol | 2.2.1.7 | - | -
rxn07292: L-cysteine:[ThiI] sulfurtransferase | L-Cysteine + C15811 <=> L-Alanine + C15812 | cytosol | 2.8.1.7 | - | -
rxn00436: Thiamin diphosphate phosphohydrolase | H2O + TPP => Phosphate + H+ + Thiamine phosphate | cytosol | 3.6.1.15 | - | -
rxn00438: ATP:thiamin-phosphate phosphotransferase | ATP + Thiamine phosphate <=> ADP + TPP | cytosol | 2.7.4.16 | - | -
rxn01539: thiamin phosphatase, extracellular | H2O + Thiamine phosphate => Phosphate + H+ + Thiamin | cytosol | 3.1.3.-, 3.1.3.2 | - | -
rxn01537: Thiamin hydrolase | H2O + Thiamin => H+ + Toxopyrimidine + 4-Methyl-5--2-hydroxyethyl-thiazole | cytosol | 3.5.99.2 | - | -
rxn02484: ATP:4-amino-5-hydroxymethyl-2-methylpyrimidine 5-phosphotransferase | ATP + Toxopyrimidine => ADP + 4-Amino-5-phosphomethyl-2-methylpyrimidine | cytosol | 2.7.1.49 | - | -
rxn03108: ATP:4-amino-2-methyl-5-phosphomethylpyrimidine phosphotransferase | ATP + 4-Amino-5-phosphomethyl-2-methylpyrimidine <=> ADP + 4-Amino-2-methyl-5-diphosphomethylpyrimidine | cytosol | 2.7.4.7 | - | -
rxn02305: 2-Methyl-4-amino-5-hydroxymethylpyrimidine-diphosphate:4-methyl-5- | H+ + 4-Methyl-5--2-phosphoethyl-thiazole + 4-Amino-2-methyl-5-diphosphomethylpyrimidine <=> PPi + Thiamine phosphate | cytosol | 2.5.1.3 | - | -